Organism: Streptomyces liangshanensis. Proteins placed by automatic annotation (unreviewed entries).

Sub-pathway: 2-hydroxy-3-oxobutyl phosphate from D-ribulose 5-phosphate
Step 1 of 1: 3,4-dihydroxy-2-butanone-4-phosphate synthase (EC 4.1.99.12); GTP cyclohydrolase II (EC 3.5.4.25). Genes: ribBA (HA039_28995, A0A6G9H6F4)
  D-ribulose 5-phosphate = (2S)-2-hydroxy-3-oxobutyl phosphate + formate + H(+) [RHEA:18457]
  GTP + 4 H2O = 2,5-diamino-6-hydroxy-4-(5-phosphoribosylamino)-pyrimidine + formate + 2 phosphate + 3 H(+) [RHEA:23704]

Sub-pathway: 5-amino-6-(D-ribitylamino)uracil from GTP
Step 1 of 4: GTP cyclohydrolase II (EC 3.5.4.25). Genes: ribA (HA039_16300, A0A6G9H032)
  GTP + 4 H2O = 2,5-diamino-6-hydroxy-4-(5-phosphoribosylamino)-pyrimidine + formate + 2 phosphate + 3 H(+) [RHEA:23704]
Step 2 of 4: diaminohydroxyphosphoribosylaminopyrimidine deaminase (EC 3.5.4.26); 5-amino-6-(5-phosphoribosylamino)uracil reductase (EC 1.1.1.193). Genes: ribD (HA039_28980, A0A6G9H9K1)
  2,5-diamino-6-hydroxy-4-(5-phosphoribosylamino)-pyrimidine + H2O + H(+) = 5-amino-6-(5-phospho-D-ribosylamino)uracil + NH4(+) [RHEA:21868]
  5-amino-6-(5-phospho-D-ribitylamino)uracil + NADP(+) = 5-amino-6-(5-phospho-D-ribosylamino)uracil + NADPH + H(+) [RHEA:17845]

Sub-pathway: riboflavin from 2-hydroxy-3-oxobutyl phosphate and 5-amino-6-(D-ribitylamino)uracil
Step 1 of 2: 6,7-dimethyl-8-ribityllumazine synthase (EC 2.5.1.78). Genes: ribH (HA039_29000, A0A6G9H5J5)
  (2S)-2-hydroxy-3-oxobutyl phosphate + 5-amino-6-(D-ribitylamino)uracil = 6,7-dimethyl-8-(1-D-ribityl)lumazine + phosphate + 2 H2O + H(+) [RHEA:26152]

Pathway: riboflavin biosynthesis (cofactor biosynthesis) in Streptomyces liangshanensis.
